MapMan bin: Redox homeostasis > ascorbate-based redox regulation > ascorbate metabolism > L-galactose biosynthesis pathway > L-galactono-1,4-lactone dehydrogenase (GLDH)
Species: Glycine max
Database: MapMan bin assignment (PLAZA 5.0)
Identifier: 10.5.6.1.8
Parent bin: Redox homeostasis > ascorbate-based redox regulation > ascorbate metabolism > L-galactose biosynthesis pathway

Genes assigned to this bin (2):
- LOC100526948 (putative L-galactono-1,4-lactone dehydrogenase)
- LOC100793515 (L-galactono-1,4-lactone dehydrogenase, mitochondrial)
